# Virion - Adenovirus - Ficedula albicollis (collared flycatcher)
KEGG pathway fab03267
Organism: Ficedula albicollis (collared flycatcher) (Eukaryotes > Animals > Birds > Passeriformes)
The steps and any description are KEGG's general ones. This genome's genes are matched to them by orthology.
Class: Genetic Information Processing > Information processing in viruses

Genes:
* CXADR (101817966): coxsackie virus and adenovirus receptor [K06788]
* CD80 (101805959): CD80 molecule [K05412]
* CD86 (101817056): CD86 molecule [K05413]
